LPS lipid A biosynthesis in Octadecabacter antarcticus 307

Class: Bacterial outer membrane biogenesis. Proteins placed by automatic annotation (unreviewed entries).

Member: glucosamine-1-phosphate N-acetyltransferase (EC 2.3.1.157); UDP-N-acetylglucosamine diphosphorylase (EC 2.7.7.23). Genes: glmU (OAN307_c20810, M9R7G8)
  alpha-D-glucosamine 1-phosphate + acetyl-CoA = N-acetyl-alpha-D-glucosamine 1-phosphate + CoA + H(+) [RHEA:13725]
  N-acetyl-alpha-D-glucosamine 1-phosphate + UTP + H(+) = UDP-N-acetyl-alpha-D-glucosamine + diphosphate [RHEA:13509]
